Lipoprotein biosynthesis (diacylglyceryl transfer) in Treponema phagedenis

Class: Protein modification. Proteins placed by automatic annotation (unreviewed entries).

Member: phosphatidylglycerol--prolipoprotein diacylglyceryl transferase (EC 2.5.1.145). Genes: lgt (TPHV1_120052, A0A0B7GR49)
  L-cysteinyl-[prolipoprotein] + a 1,2-diacyl-sn-glycero-3-phospho-(1'-sn-glycerol) = an S-1,2-diacyl-sn-glyceryl-L-cysteinyl-[prolipoprotein] + sn-glycerol 1-phosphate + H(+) [RHEA:56712]
